Protein lipoylation via endogenous pathway in Caenimonas koreensis DSM 17982

Class: Protein modification. Proteins placed by automatic annotation (unreviewed entries).

Sub-pathway: protein N(6)-(lipoyl)lysine from octanoyl-[acyl-carrier-protein]
Step 1 of 2: lipoyl(octanoyl) transferase (EC 2.3.1.181). Genes: lipB (GHT07_17375, A0A844AWZ4)
  octanoyl-[ACP] + L-lysyl-[protein] = N(6)-octanoyl-L-lysyl-[protein] + holo-[ACP] + H(+) [RHEA:17665]
Step 2 of 2: lipoyl synthase (EC 2.8.1.8). Genes: lipA (GHT07_17370, A0A844BBQ9)
  [[Fe-S] cluster scaffold protein carrying a second [4Fe-4S](2+) cluster] + N(6)-octanoyl-L-lysyl-[protein] + 2 oxidized [2Fe-2S]-[ferredoxin] + 2 S-adenosyl-L-methionine + 4 H(+) = [[Fe-S] cluster scaffold protein] + N(6)-[(R)-dihydrolipoyl]-L-lysyl-[protein] + 4 Fe(3+) + 2 hydrogen sulfide + 2 5'-deoxyadenosine + 2 L-methionine + 2 reduced [2Fe-2S]-[ferredoxin] [RHEA:16585]
